cytokinins 7-N-glucoside biosynthesis

Organism: Daucus carota subsp. Sativus
Source: CarrotCyc enzyme list, placed on PMN pathways by enzyme name (computationally predicted pathway/genome database)

Identifier: PWY-2881
Synonyms: cytokinins conjugates biosynthesis
Pathway class: Cytokinin Biosynthesis; Metabolic Clusters
Evidence in the reference record: experimental
References: PMID 1534621, 15342621

Summary (from the reference record of this pathway):
Several types of cytokinins conjugation exist which render cytokinins inactive. When plants are subjected to high levels of cytokinin application, the major conjugate that forms is the 7-N-glucoside [PMID 15342621]. In contrast to the O-glucosides, the 7-N- and 9-N-glucosides are resistant to glucosidases [PMID 8235622], and this feature, together with their accimilation in the plant, has led to the suggestion that N-glucosylation is involved in detoxification [PMID 15342621].

Reactions in order:
1. UDP-α-D-glucose + trans-zeatin-O-glucoside => H+ + trans-zeatin-O-glucoside-7-N-glucoside + UDP (EC 2.4.1; RXN-4736)
   enzyme: trans-zeatin-O-glucoside UDP glycosyltransferase, encoded by DCAR_005926, DCAR_005722, DCAR_024849
2. UDP-α-D-glucose + cis-zeatin => H+ + cis-zeatin-7-N-glucoside + UDP (EC 2.4.1; RXN-4733)
   enzyme: UDP-glucose:cis-zeatin 7-N-glucosyltransferase, encoded by DCAR_005926, DCAR_005722, DCAR_024849
3. UDP-α-D-glucose + kinetin => H+ + kinetin-7-N-glucoside + UDP (EC 2.4.1; RXN-4731)
   enzyme: UDP-glucose:kinetin 7-N-glucosyltransferase, encoded by DCAR_005926, DCAR_005722, DCAR_024849
4. UDP-α-D-glucose + benzyladenine => H+ + benzyladenine-7-N-glucoside + UDP (EC 2.4.1; RXN-4729)
   enzyme: UDP-glucose:benzyladenine 7-N-glucosyltransferase, encoded by DCAR_005926, DCAR_005722, DCAR_024849
5. UDP-α-D-glucose + N6-dimethylallyladenine => H+ + isopentenyladenine-7-N-glucoside + UDP (EC 2.4.1; RXN-4727)
   enzyme: UDP-glucose:isopentenyladenine 7-N-glucosyltransferase, encoded by DCAR_005926, DCAR_005722, DCAR_024849
6. UDP-α-D-glucose + dihydrozeatin => H+ + dihydrozeatin-7-N-glucose + UDP (EC 2.4.1; RXN-4724)
   no enzyme is linked to this step in the database
7. UDP-α-D-glucose + trans-zeatin => H+ + trans-zeatin-7-N-glucoside + UDP (EC 2.4.1; RXN-4721)
   enzyme: UDP-glucose:trans-zeatin 7-N-glucosyltransferase, encoded by DCAR_005926, DCAR_005722, DCAR_024849

Genes (3): DCAR_005926, DCAR_005722, DCAR_024849
